Urate degradation in Pestalotiopsis fici W106-1

Class: Purine metabolism. Proteins placed by automatic annotation (unreviewed entries).

Sub-pathway: (S)-allantoin from urate
Step 1 of 3: factor independent urate hydroxylase (EC 1.7.3.3). Genes: PFICI_05327 (W3XE17)
  urate + O2 + H2O = 5-hydroxyisourate + H2O2 [RHEA:21368]
